Organism: Oryza sativa Japonica Group

Receptors in cell-cell communication lists:
Os10g0521000 (Probable trehalase): listed by PlantPhoneDB; from orthologs

Ligand: A3BZJ9